# Vesicle trafficking > ER export trafficking > Coat protein II (COPII) coatomer machinery > coat protein recruiting > guanyl-nucleotide exchange factor (Sec12)

Organism: Hordeum vulgare
Source: MapMan bin assignment (PLAZA 5.0)

Genes assigned to this bin (1):
- Horvu_MOREX_4H01G217000

Identifier: 22.1.1.2.2
Parent bin: Vesicle trafficking > ER export trafficking > Coat protein II (COPII) coatomer machinery > coat protein recruiting
